Coenzyme A biosynthesis in Duganella aquatilis

Class: Cofactor biosynthesis. Proteins placed by automatic annotation (unreviewed entries).

Sub-pathway: CoA from (R)-pantothenate
Step 1 of 5: pantothenate kinase (EC 2.7.1.33). Genes: coaX (GJ698_24500, A0A844DG71)
  (R)-pantothenate + ATP = (R)-4'-phosphopantothenate + ADP + H(+) [RHEA:16373]
Step 3 of 5: phosphopantothenoylcysteine decarboxylase (EC 4.1.1.36); phosphopantothenate--cysteine ligase (CTP) (EC 6.3.2.5). Genes: coaBC (GJ698_04075, A0A844D568)
  N-[(R)-4-phosphopantothenoyl]-L-cysteine + H(+) = (R)-4'-phosphopantetheine + CO2 [RHEA:16793]
  (R)-4'-phosphopantothenate + L-cysteine + CTP = N-[(R)-4-phosphopantothenoyl]-L-cysteine + CMP + diphosphate + H(+) [RHEA:19397]
Step 4 of 5: pantetheine-phosphate adenylyltransferase (EC 2.7.7.3). Genes: coaD (GJ698_12830, A0A844D561), coaD (GJ698_20905, A0A844DF32)
  (R)-4'-phosphopantetheine + ATP + H(+) = 3'-dephospho-CoA + diphosphate [RHEA:19801]
Step 5 of 5: dephospho-CoA kinase (EC 2.7.1.24). Genes: coaE (GJ698_05010, A0A844D8A0)
  3'-dephospho-CoA + ATP = ADP + CoA + H(+) [RHEA:18245]
